Organism: Nitrosospira multiformis ATCC 25196. Proteins placed by automatic annotation (unreviewed entries).

Sub-pathway: lipid IV(A) from (3R)-3-hydroxytetradecanoyl-[acyl-carrier-protein] and UDP-N-acetyl-alpha-D-glucosamine
Step 1 of 6: acyl-[acyl-carrier-protein]--UDP-N-acetylglucosamine O-acyltransferase (EC 2.3.1.129). Genes: lpxA (Nmul_A2199, Q2Y6Y0)
  a (3R)-hydroxyacyl-[ACP] + UDP-N-acetyl-alpha-D-glucosamine = a UDP-3-O-[(3R)-3-hydroxyacyl]-N-acetyl-alpha-D-glucosamine + holo-[ACP] [RHEA:67812]

Pathway: lipid IV(A) biosynthesis (glycolipid biosynthesis) in Nitrosospira multiformis ATCC 25196.
